# GSMUA_Achr6G32530_001 targets

Organism: Musa acuminata
Source: PlantRegMap
Method: promoter scan with the factor's binding motif, no further support

Genes with the motif in their promoter (384):
GSMUA_AchrUn_randomG17070_001 GSMUA_Achr4G13680_001 GSMUA_Achr8G21950_001 GSMUA_Achr10G28700_001 GSMUA_Achr9G23870_001 GSMUA_Achr11G01850_001 GSMUA_Achr3G04910_001 GSMUA_Achr3G27400_001 GSMUA_Achr11G05250_001 GSMUA_Achr6G13500_001 GSMUA_Achr1G23420_001 GSMUA_Achr2G09190_001 GSMUA_Achr2G17820_001 GSMUA_Achr5G19890_001 GSMUA_Achr6G35950_001 GSMUA_Achr2G20760_001 GSMUA_Achr2G04630_001 GSMUA_Achr6G04820_001 GSMUA_Achr4G18320_001 GSMUA_Achr4G04760_001 GSMUA_Achr1G26140_001 GSMUA_Achr2G20980_001 GSMUA_Achr7G02910_001 GSMUA_Achr9G17250_001 GSMUA_Achr6G02762_001
GSMUA_Achr5G00430_001 GSMUA_Achr5G17430_001 GSMUA_Achr5G27850_001 GSMUA_Achr10G21880_001 GSMUA_Achr5G13240_001 GSMUA_Achr8G29360_001 GSMUA_AchrUn_randomG21640_001 GSMUA_Achr5G00920_001 GSMUA_Achr11G10200_001 GSMUA_Achr1G07700_001 GSMUA_Achr2G17232_001 GSMUA_Achr9G19710_001 GSMUA_Achr1G19140_001 GSMUA_Achr3G19350_001 GSMUA_Achr11G09610_001 GSMUA_Achr11G19780_001 GSMUA_Achr10G10690_001 GSMUA_Achr6G09080_001 GSMUA_Achr10G00680_001 GSMUA_Achr3G00360_001 GSMUA_Achr9G27150_001 GSMUA_Achr10G30960_001 GSMUA_Achr4G29350_001 GSMUA_Achr8G07780_001 GSMUA_Achr5G22300_001
GSMUA_Achr7G07840_001 GSMUA_Achr4G15320_001 GSMUA_Achr6G29300_001 GSMUA_Achr8G08010_001 GSMUA_Achr7G12020_001 GSMUA_AchrUn_randomG05060_001 GSMUA_Achr6G17610_001 GSMUA_Achr6G10580_001 GSMUA_Achr8G20560_001 GSMUA_Achr10G02070_001 GSMUA_Achr8G17890_001 GSMUA_Achr5G25650_001 GSMUA_Achr5G10490_001 GSMUA_Achr1G23450_001 GSMUA_Achr9G12940_001 GSMUA_Achr6G35160_001 GSMUA_Achr4G20680_001 GSMUA_Achr10G25720_001 GSMUA_Achr8G28900_001 GSMUA_Achr4G28900_001 GSMUA_Achr8G33240_001 GSMUA_Achr11G14800_001 GSMUA_Achr6G31090_001 GSMUA_Achr1G05710_001 GSMUA_AchrUn_randomG00850_001
GSMUA_Achr8G24420_001 GSMUA_Achr1G17370_001 GSMUA_Achr5G00922_001 GSMUA_Achr2G06730_001 GSMUA_Achr4G07870_001 GSMUA_Achr4G33340_001 GSMUA_Achr9G13002_001 GSMUA_AchrUn_randomG18710_001 GSMUA_Achr6G30780_001 GSMUA_Achr6G01840_001 GSMUA_Achr7G26340_001 GSMUA_Achr2G02520_001 GSMUA_Achr8G20790_001 GSMUA_Achr11G23740_001 GSMUA_Achr6G07430_001 GSMUA_Achr6G07690_001 GSMUA_Achr6G02763_001 GSMUA_Achr1G20360_001 GSMUA_Achr9G04280_001 GSMUA_Achr4G30670_001 GSMUA_Achr5G17010_001 GSMUA_Achr8G33900_001 GSMUA_Achr9G02562_001 GSMUA_Achr3G18390_001 GSMUA_AchrUn_randomG17970_001
GSMUA_Achr4G32130_001 GSMUA_Achr9G00080_001 GSMUA_Achr8G16950_001 GSMUA_Achr11G15670_001 GSMUA_Achr6G16714_001 GSMUA_AchrUn_randomG09550_001 GSMUA_AchrUn_randomG00920_001 GSMUA_Achr7G05980_001 GSMUA_Achr5G09260_001 GSMUA_Achr2G18530_001 GSMUA_Achr5G09250_001 GSMUA_Achr9G11110_001 GSMUA_Achr5G08680_001 GSMUA_Achr1G06810_001 GSMUA_Achr3G03410_001 GSMUA_Achr4G30770_001 GSMUA_Achr3G31760_001 GSMUA_Achr8G11650_001 GSMUA_Achr7G11470_001 GSMUA_AchrUn_randomG28860_001 GSMUA_Achr9G12340_001 GSMUA_Achr4G21540_001 GSMUA_Achr10G06350_001 GSMUA_Achr2G16760_001 GSMUA_Achr8G10480_001
GSMUA_Achr10G00700_001 GSMUA_Achr8G23340_001 GSMUA_Achr2G01160_001 GSMUA_Achr7G27280_001 GSMUA_Achr8G11600_001 GSMUA_Achr10G15020_001 GSMUA_Achr2G04100_001 GSMUA_Achr8G16710_001 GSMUA_Achr6G19100_001 GSMUA_AchrUn_randomG05070_001 GSMUA_Achr2G10730_001 GSMUA_Achr4G29970_001 GSMUA_Achr9G01750_001 GSMUA_Achr7G05720_001 GSMUA_Achr4G20150_001 GSMUA_Achr10G15010_001 GSMUA_Achr10G13242_001 GSMUA_Achr2G01580_001 GSMUA_Achr3G08090_001 GSMUA_Achr1G07110_001 GSMUA_Achr6G16702_001 GSMUA_Achr11G10590_001 GSMUA_Achr4G26260_001 GSMUA_Achr9G03120_001 GSMUA_Achr7G08050_001
GSMUA_Achr5G10770_001 GSMUA_Achr8G13190_001 GSMUA_Achr10G24520_001 GSMUA_Achr6G15850_001 GSMUA_Achr8G19470_001 GSMUA_Achr9G26590_001 GSMUA_Achr3G02940_001 GSMUA_Achr2G09180_001 GSMUA_Achr11G20140_001 GSMUA_Achr5G25390_001 GSMUA_Achr5G18020_001 GSMUA_Achr10G10500_001 GSMUA_Achr8G00100_001 GSMUA_Achr11G22170_001 GSMUA_Achr1G08850_001 GSMUA_Achr6G09730_001 GSMUA_Achr7G10210_001 GSMUA_Achr4G31920_001 GSMUA_Achr7G19080_001 GSMUA_Achr8G22900_001 GSMUA_Achr7G25840_001 GSMUA_Achr9G23730_001 GSMUA_Achr7G23310_001 GSMUA_Achr2G10070_001 GSMUA_Achr6G14080_001
GSMUA_Achr1G11880_001 GSMUA_Achr2G15240_001 GSMUA_Achr10G19820_001 GSMUA_Achr8G25420_001 GSMUA_Achr8G19520_001 GSMUA_Achr6G00980_001 GSMUA_Achr7G25300_001 GSMUA_Achr2G17830_001 GSMUA_Achr4G01480_001 GSMUA_Achr1G20780_001 GSMUA_Achr11G13160_001 GSMUA_Achr6G08492_001 GSMUA_Achr1G10380_001 GSMUA_Achr2G14363_001 GSMUA_Achr5G00940_001 GSMUA_Achr8G32910_001 GSMUA_Achr4G11930_001 GSMUA_Achr11G09970_001 GSMUA_Achr6G16712_001 GSMUA_AchrUn_randomG09732_001 GSMUA_Achr5G04720_001 GSMUA_Achr9G03862_001 GSMUA_Achr10G11620_001 GSMUA_AchrUn_randomG09560_001 GSMUA_Achr2G02500_001
GSMUA_Achr3G03090_001 GSMUA_Achr10G21140_001 GSMUA_Achr10G14610_001 GSMUA_Achr2G18190_001 GSMUA_Achr3G15510_001 GSMUA_Achr11G09090_001 GSMUA_AchrUn_randomG26510_001 GSMUA_Achr10G14970_001 GSMUA_Achr3G29350_001 GSMUA_Achr9G09170_001 GSMUA_Achr7G24190_001 GSMUA_Achr5G08430_001 GSMUA_Achr6G10600_001 GSMUA_Achr6G15030_001 GSMUA_Achr7G03420_001 GSMUA_Achr7G11990_001 GSMUA_Achr1G19050_001 GSMUA_Achr6G16080_001 GSMUA_Achr11G03650_001 GSMUA_Achr9G09970_001 GSMUA_Achr10G28240_001 GSMUA_Achr4G22700_001 GSMUA_Achr7G00790_001 GSMUA_Achr10G04660_001 GSMUA_Achr4G07710_001
GSMUA_Achr4G23840_001 GSMUA_Achr11G19580_001 GSMUA_Achr8G26000_001 GSMUA_Achr6G26530_001 GSMUA_Achr6G36370_001 GSMUA_Achr3G16400_001 GSMUA_Achr3G18392_001 GSMUA_Achr4G10620_001 GSMUA_Achr4G13030_001 GSMUA_Achr11G21850_001 GSMUA_Achr4G02930_001 GSMUA_Achr4G10160_001 GSMUA_Achr1G02060_001 GSMUA_Achr2G01070_001 GSMUA_Achr11G23480_001 GSMUA_Achr6G08493_001 GSMUA_Achr3G30100_001 GSMUA_Achr11G18742_001 GSMUA_AchrUn_randomG24210_001 GSMUA_Achr7G02580_001 GSMUA_Achr11G01890_001 GSMUA_Achr7G16280_001 GSMUA_Achr8G18440_001 GSMUA_Achr7G14500_001 GSMUA_Achr11G12860_001
GSMUA_Achr1G22120_001 GSMUA_Achr8G14100_001 GSMUA_AchrUn_randomG27162_001 GSMUA_Achr6G16703_001 GSMUA_Achr8G23140_001 GSMUA_Achr9G21270_001 GSMUA_Achr3G20580_001 GSMUA_Achr2G08050_001 GSMUA_Achr8G28410_001 GSMUA_Achr6G16713_001 GSMUA_Achr6G15220_001 GSMUA_Achr10G26840_001 GSMUA_Achr5G23730_001 GSMUA_Achr11G19830_001 GSMUA_Achr9G22050_001 GSMUA_Achr7G17750_001 GSMUA_Achr2G18520_001 GSMUA_Achr10G08070_001 GSMUA_Achr11G24820_001 GSMUA_Achr5G02960_001 GSMUA_Achr6G28130_001 GSMUA_Achr3G13070_001 GSMUA_Achr11G11940_001 GSMUA_Achr11G04333_001 GSMUA_Achr11G26480_001
GSMUA_Achr9G29930_001 GSMUA_Achr10G05010_001 GSMUA_AchrUn_randomG26550_001 GSMUA_Achr8G20640_001 GSMUA_Achr3G02370_001 GSMUA_Achr8G20610_001 GSMUA_AchrUn_randomG04290_001 GSMUA_Achr2G00440_001 GSMUA_AchrUn_randomG02690_001 GSMUA_Achr4G18790_001 GSMUA_Achr10G31190_001 GSMUA_Achr4G28340_001 GSMUA_Achr3G30840_001 GSMUA_Achr10G22970_001 GSMUA_Achr4G21190_001 GSMUA_Achr9G16410_001 GSMUA_Achr8G27770_001 GSMUA_AchrUn_randomG23692_001 GSMUA_Achr1G01040_001 GSMUA_Achr11G18910_001 GSMUA_Achr9G12300_001 GSMUA_Achr10G27090_001 GSMUA_Achr4G24870_001 GSMUA_Achr1G20530_001 GSMUA_Achr2G09950_001
GSMUA_Achr4G14400_001 GSMUA_Achr10G22570_001 GSMUA_Achr3G01050_001 GSMUA_Achr4G12260_001 GSMUA_AchrUn_randomG21382_001 GSMUA_Achr3G04470_001 GSMUA_Achr4G09610_001 GSMUA_Achr3G29700_001 GSMUA_Achr7G06680_001 GSMUA_Achr1G17630_001 GSMUA_Achr9G05020_001 GSMUA_Achr8G18700_001 GSMUA_Achr9G03890_001 GSMUA_Achr6G25220_001 GSMUA_Achr10G23810_001 GSMUA_Achr5G19350_001 GSMUA_AchrUn_randomG24310_001 GSMUA_Achr7G06610_001 GSMUA_Achr7G14930_001 GSMUA_Achr8G12580_001 GSMUA_AchrUn_randomG05100_001 GSMUA_Achr10G19860_001 GSMUA_Achr4G22870_001 GSMUA_Achr4G06560_001 GSMUA_Achr9G16100_001
GSMUA_Achr2G04440_001 GSMUA_Achr7G00060_001 GSMUA_Achr8G00080_001 GSMUA_Achr2G14362_001 GSMUA_Achr10G24660_001 GSMUA_Achr7G18390_001 GSMUA_AchrUn_randomG05310_001 GSMUA_AchrUn_randomG19880_001 GSMUA_Achr5G17610_001 GSMUA_Achr11G18920_001 GSMUA_Achr4G32240_001 GSMUA_Achr8G16300_001 GSMUA_Achr5G03042_001 GSMUA_Achr6G16715_001 GSMUA_Achr9G10350_001 GSMUA_Achr10G06160_001 GSMUA_Achr7G04280_001 GSMUA_Achr2G23080_001 GSMUA_AchrUn_randomG26020_001 GSMUA_Achr11G19400_001 GSMUA_Achr4G05490_001 GSMUA_Achr4G08170_001 GSMUA_Achr10G24580_001 GSMUA_Achr6G35123_001 GSMUA_AchrUn_randomG09270_001
GSMUA_Achr5G03580_001 GSMUA_Achr7G06690_001 GSMUA_Achr2G17233_001 GSMUA_Achr6G13330_001 GSMUA_AchrUn_randomG23240_001 GSMUA_AchrUn_randomG11050_001 GSMUA_Achr8G17990_001 GSMUA_Achr4G08402_001 GSMUA_AchrUn_randomG18930_001 GSMUA_Achr11G14810_001 GSMUA_Achr2G19370_001 GSMUA_Achr11G16550_001 GSMUA_AchrUn_randomG17980_001 GSMUA_Achr9G04560_001 GSMUA_AchrUn_randomG27492_001 GSMUA_Achr10G22880_001 GSMUA_Achr9G25400_001 GSMUA_Achr8G07770_001 GSMUA_Achr11G21180_001 GSMUA_Achr6G21450_001 GSMUA_Achr5G29640_001 GSMUA_Achr11G04332_001 GSMUA_Achr9G12320_001 GSMUA_Achr2G08060_001 GSMUA_Achr4G29960_001
GSMUA_Achr3G25670_001 GSMUA_Achr10G00030_001 GSMUA_Achr3G14480_001 GSMUA_Achr3G29120_001 GSMUA_Achr1G21940_001 GSMUA_Achr7G08800_001 GSMUA_Achr11G01720_001 GSMUA_Achr4G06600_001 GSMUA_Achr2G14432_001
